# Nucleotide excision repair - Actinomarinicola tropica
KEGG pathway atq03420
Organism: Actinomarinicola tropica (Prokaryotes > Bacteria > Actinomycetota > Actinomarinicola)
The steps and any description are KEGG's general ones. This genome's genes are matched to them by orthology.
Class: Genetic Information Processing > Replication and repair

Genes
* mfd (GH723_13355): transcription-repair coupling factor [K03723; EC 5.6.2.4]
* uvrA (GH723_10370): excinuclease ABC subunit UvrA [K03701]
* uvrB (GH723_10380): excinuclease ABC subunit UvrB [K03702]
* uvrC (GH723_10335): excinuclease ABC subunit UvrC [K03703]
* GH723_01690: hypothetical protein [K03657; EC 5.6.2.4]
* GH723_06055: AAA family ATPase [K03657; EC 5.6.2.4]
* GH723_06605: AAA family ATPase [K03657; EC 5.6.2.4]
* GH723_10240: AAA family ATPase [K03657; EC 5.6.2.4]
* polA (GH723_10455): DNA polymerase I [K02335; EC 2.7.7.7]
* ligA (GH723_05620): NAD-dependent DNA ligase LigA [K01972; EC 6.5.1.2]
